BCKDH synthesizes BCAA-CoA from KIC, KMVA, KIV

Organism: Gallus gallus
Source: Reactome R-GGA-9859138

Inferred computationally, by protein orthology, from the curated human pathway; names of forms and residue numbers follow that pathway's proteins.

Parent pathway: Branched-chain amino acid catabolism

PMID: 10745006, 15946682, 33050626, 11839747, 7918575, 2188967

Steps in order, forming a cycle whose starting point here is arbitrary:

Step 1. BCKDHA:BCKDHB tetramer decarboxylates KIC, KMVA, KIV
H+ + Lipo-K105-DBT + BCAAs -> 2-Methylbutyryl-lipoH2-K105-DBT + CO2
Location: mitochondrial matrix
Catalyst: BCKDH, oxidoreductase activity, acting on the aldehyde or oxo group of donors, disulfide as acceptor (active unit: BCKDHA:BCKDHB tetramer) (EC 1.2.4)
Where:
  Lipo-K105-DBT: with N6-lipoyl-L-lysine at 105
  BCAAs = any of KIC, KMVA, KIV
  KIC = 4-methyl-2-oxopentanoate
  KMVA = (S)-3-methyl-2-oxovalerate
  KIV = 3-methyl-2-oxobutanoate
  2-Methylbutyryl-lipoH2-K105-DBT: with N6-lipoyl-L-lysine at 105
  BCKDH = complex of 12 BCKDHA:BCKDHB tetramer, 24 Lipo-K105-DBT, 6 DLD dimer:2xFAD
  BCKDHA:BCKDHB tetramer = complex of 2 TDP, 2 BCKDHA, 2 BCKDHB, 4 K+
  TDP = thiamine(1+) diphosphate(3-)
  DLD dimer:2xFAD = complex of 2 DLD, 2 FAD
PMID: 10745006
Follows, from another pathway: 2-oxoglutarate + L-valine => 3-methyl-2-oxobutanoate + L-glutamate (in Branched-chain amino acid catabolism); PPM1K dephosphorylates p-BCKDH (in Branched-chain amino acid catabolism)
Followed by: step 2

Step 2. DBT transfers BCAA to CoA
2-Methylbutyryl-lipoH2-K105-DBT + CoA -> BCAA-CoAs + LipoH2-K105-DBT
Location: mitochondrial matrix
Catalyst: BCKDH, acyltransferase activity, transferring groups other than amino-acyl groups (active unit: Lipo-K105-DBT) (EC 2.3.1)
Where:
  CoA = coenzyme A(4-)
  BCAA-CoAs = any of 2MBUT-CoA, ISB-CoA, ISV-CoA
  2MBUT-CoA = (R)-2-methylbutanoyl-CoA(4-)
  ISB-CoA = isobutyryl-CoA(4-)
  ISV-CoA = isovaleryl-CoA(4-)
  LipoH2-K105-DBT: with N6-lipoyl-L-lysine at 105
PMID: 35799415
Follows, from another pathway: PPM1K dephosphorylates p-BCKDH (in Branched-chain amino acid catabolism)
Followed by: step 3
Leads on, in another pathway, to: CRAT transfers ISB to CAR (in Branched-chain amino acid catabolism); alpha-methylbutyryl-CoA + FAD => tiglyl-CoA + FADH2 (in Branched-chain amino acid catabolism); isobutyryl-CoA + FAD => methacrylyl-CoA + FADH2 (in Branched-chain amino acid catabolism); isovaleryl-CoA + FAD => beta-methylcrotonyl-CoA + FADH2 (in Branched-chain amino acid catabolism); GLYAT transfers ISB to glycine (in Branched-chain amino acid catabolism)

Step 3. DLD dimer dehydrogenates dihydrolipoyl
NAD + LipoH2-K105-DBT -> NADH + H+ + Lipo-K105-DBT
Location: mitochondrial matrix
Catalyst: BCKDH, dihydrolipoyl dehydrogenase (NADH) activity (active unit: DLD dimer:2xFAD) (EC 1.8.1.4)
PMID: 15946682, 37701333, 26456061, 28579060
Follows, from another pathway: PPM1K dephosphorylates p-BCKDH (in Branched-chain amino acid catabolism)
Followed by: step 1

Genes (4): BCKDHA, BCKDHB, DBT, DLD